NAD Metabolism in Porphyromonas crevioricanis ATCC 55563
Subsystem of EMBL GEMs Porphyromonas crevioricanis ATCC 55563, a genome-scale metabolic model of Porphyromonas crevioricanis ATCC 55563. It holds 3 reactions and 4 genes.
The model file names no subsystems; reactions are grouped by the subsystem or pathway that their identifiers have in BiGG, VMH, KEGG or MetaCyc, so a group may be only a fragment of its pathway.

reaction | equation | compartment | EC | gene rule | PMID
Nicotinate-mononucleotide adenylyltransferase | ATP + Deamino-NAD+ + L-Glutamine + H2O → AMP + L-Glutamate + H+ + Nicotinamide adenine dinucleotide + Diphosphate | cytosol | 6.3.5.1 | WP_023938994.1 | -
Nicotinamide ribonucleotide phosphohydrolase | H2O + NMN → Phosphate + N Ribosylnicotinamide C11H15N2O5 | cytosol | 3.1.3.5 | WP_023937007.1 | -
Purine nucleoside phosphorylase | Phosphate + N Ribosylnicotinamide C11H15N2O5 ⇌ H+ + Nicotinamide + Alpha-D-Ribose 1-phosphate | cytosol | 2.4.2.1 | WP_023936972.1 or WP_036887598.1 | -

Genes: WP_023938994.1, WP_023937007.1, WP_023936972.1, WP_036887598.1